Pyrimidine biosynthesis in Waddlia chondrophila WSU 86-1044

Genome GCF_000092785.1 (Chlamydiota); 9 of 10 orthologous groups present.

- PyrB, Asparta (COG0540; Hte carbamoyltransferase, catalytic subunit): WCW_RS01640 (WP_013181443.1, 305 aa)
- AllB, Dihydroorotase (COG0044; EC 3.5.2.3): WCW_RS01630 (WP_013181441.1, 411 aa)
  (S)-dihydroorotate + H2O = N-carbamoyl-L-aspartate + H(+)
- PyrD, Dihydroorotate dehydrogenase (COG0167; EC 1.3.5.2): WCW_RS01625 (WP_013181440.1, 343 aa)
  (S)-dihydroorotate + a quinone = orotate + a quinol
- PyrE, Orotate phosphoribosyltransferase (COG0461; EC 2.4.2.10): WCW_RS01620 (WP_013181439.1, 202 aa)
  orotidine 5'-phosphate + diphosphate = orotate + 5-phospho-alpha-D-ribose 1-diphosphate
- PyrF, Orotidine-5'-phosphate decarboxylase (COG0284; EC 4.1.1.23): WCW_RS01615 (WP_013181438.1, 254 aa)
  orotidine 5'-phosphate + H(+) = UMP + CO2
- Adk, Adenylate kinase (COG0563; EC 2.7.4.3): WCW_RS06040 (WP_013182319.1, 221 aa)
  AMP + ATP = 2 ADP
- PyrH, Uridylate kinase (COG0528; EC 2.7.4.22): WCW_RS09295 (WP_079891183.1, 244 aa)
  UMP + ATP = UDP + ADP
- Ndk, Nucleoside diphosphate kinase (COG0105; EC 2.7.4.6): WCW_RS07435 (WP_013182600.1, 143 aa), WCW_RS07445 (WP_013182602.1, 158 aa)
  (1) a ribonucleoside 5'-diphosphate + ATP = a ribonucleoside 5'-triphosphate + ADP. (2) a 2'-deoxyribonucleoside 5'-diphosphate + ATP = a 2'-deoxyribonucleoside 5'-triphosphate + ADP
- PyrG, CTP synthase (UTP-ammonia lyase) (COG0504; EC 6.3.4.2): WCW_RS05350 (WP_013182178.1, 538 aa)
  UTP + L-glutamine + ATP + H2O = CTP + L-glutamate + ADP + phosphate + 2 H(+)
Not found in this genome: PyrC (COG0418)
